Clusters of the STRING functional association network
Organism: Shewanella xiamenensis

Mixed, incl. Cysteine desulfurase activity, and Chalcone isomerase: ODR83989.1, ODR84196.1, ODR87935.1, ODR85542.1, ODR85677.1, ODR85916.1, ODR85991.1, ODR85992.1, ODR85993.1, ODR85994.1, ODR87047.1
Cysteine desulfurase activity, and Endonuclease/exonuclease/phosphatase: ODR84196.1, ODR85542.1, ODR85916.1, ODR85993.1, ODR85994.1
Mixed, incl. C4-dicarboxylate transport, and Papain-like cysteine peptidase superfamily: ODR85537.1, ODR85538.1, ODR85539.1, ODR85540.1, ODR85541.1
Lysine biosynthesis: dapB, lysA, dapF, dapD, dapA, dapE
Selenium, and Dipeptidase: ODR85062.1, selD, selU, ODR85192.1, pepQ
Mixed, incl. Cell-cell signaling, and FAD dependent oxidoreductase: ODR84260.1, ODR84261.1, ODR84262.1, ODR84263.1, ODR84587.1, ODR84588.1, ODR84589.1
Histidine metabolism, and Aromatic amino acid lyase: hutH, hutU, ODR85125.1, hutI, ODR85573.1, ODR87803.1
Mixed, incl. Sulfur relay system, and RidA family: ODR84232.1, rlmG, ODR84598.1, ODR84957.1, srkA, ODR84980.1, selO, ODR87898.1, ODR84982.1, ODR84983.1, ODR84984.1, ODR84985.1, ODR84986.1, tusA, ODR85508.1, ODR85830.1, ODR86369.1, ODR86370.1, ODR86371.1, ODR86629.1, ODR86630.1, ODR86898.1, ODR87023.1, ODR88040.1, ODR87178.1, ODR88051.1, ODR87179.1, ODR87180.1, ODR87181.1, ODR87194.1, ODR87197.1, ODR87324.1, ODR87468.1, hflD, ODR87472.1, rnt, ODR87557.1, ODR87558.1, ODR87559.1, ODR87560.1, ODR87620.1, cysZ, ODR87671.1
Mostly uncharacterized, incl. DsrEFH-like, and TusA-like domain: ODR84232.1, rlmG, ODR84598.1, srkA, ODR84980.1, selO, ODR87898.1, ODR84982.1, ODR84983.1, ODR84984.1, ODR84985.1, ODR84986.1, tusA, ODR85508.1, ODR86629.1, ODR86630.1, ODR86898.1, ODR87023.1, ODR88040.1, ODR87178.1, ODR88051.1, ODR87179.1, ODR87180.1, ODR87181.1, ODR87197.1, ODR87468.1, hflD, ODR87472.1, rnt, ODR87620.1, cysZ, ODR87671.1
Mixed, incl. DsrEFH-like, and TusA-like domain: ODR84598.1, ODR84983.1, tusA, ODR85508.1, ODR87023.1, ODR88040.1, ODR87178.1, ODR88051.1, ODR87179.1, ODR87180.1, ODR87181.1, ODR87197.1, ODR87468.1, hflD, ODR87472.1, rnt, ODR87620.1, cysZ, ODR87671.1
Mixed, incl. 2-oxoglutarate-dependent dioxygenase activity, and Exonuclease domain in DNA-polymerase alpha and epsilon chain, ribonuclease T and other exonucleases: ODR84598.1, ODR87023.1, ODR87197.1, hflD, ODR87472.1, rnt
DsrEFH-like, and TusA-like domain: ODR84983.1, tusA, ODR88051.1, ODR87179.1, ODR87180.1, ODR87181.1, ODR87620.1
Mixed, incl. Protein adenylylation, and Phosphotransferase enzyme family: srkA, ODR84980.1, selO, ODR87898.1, ODR84982.1
Mixed, incl. RidA family, and Oligoribonuclease: ODR84957.1, ODR85830.1, ODR86369.1, ODR86370.1, ODR86371.1, ODR87194.1, ODR87324.1, ODR87557.1, ODR87558.1, ODR87559.1, ODR87560.1
Mixed, incl. RidA family, and Serine dehydratase alpha chain: ODR84957.1, ODR85830.1, ODR86369.1, ODR86370.1, ODR86371.1, ODR87194.1
Arginine biosynthesis: argC, argB, ODR85465.1, argG, argH, argA
Mixed, incl. Oligoribonuclease, and Cold-shock (CSD) domain: ODR87324.1, ODR87557.1, ODR87558.1, ODR87559.1, ODR87560.1
Mixed, incl. Polyamine biosynthetic process, and Amino acid salvage: ODR87853.1, aguA, ODR84998.1, ODR85132.1, ODR85134.1, mtnC, ODR85751.1, speA, ODR86791.1, ODR87599.1, ODR88080.1, ODR87600.1, ODR87601.1
Polyamine biosynthetic process: ODR87853.1, aguA, ODR84998.1, ODR85751.1, speA, ODR86791.1
Mostly uncharacterized, incl. Cryptochrome/DNA photolyase, FAD-binding domain-like superfamily, and Response to reactive oxygen species: ODR84058.1, ODR84059.1, ODR87832.1, ODR84060.1, ODR84061.1, ODR84062.1, ODR84063.1, ODR84064.1, ODR84065.1, ODR84066.1, ODR84067.1, ODR84068.1, ODR84069.1, ODR84070.1, ODR84071.1, rlmF, ODR85509.1, ODR85510.1, ppnP, ODR85512.1, ODR87939.1, ODR85729.1, ODR85730.1, ODR86363.1, ODR86609.1, ODR86610.1, ODR86879.1, ODR86880.1, ODR88023.1, ODR87582.1, ODR87589.1, ODR87590.1, ODR87592.1, ODR87593.1, ODR87594.1, ODR87661.1
Mostly uncharacterized, incl. Cryptochrome/DNA photolyase, FAD-binding domain-like superfamily, and NAD dependent epimerase/dehydratase family: ODR84058.1, ODR84059.1, ODR87832.1, ODR84060.1, ODR84061.1, ODR84062.1, ODR84063.1, ODR84064.1, ODR84065.1, ODR84066.1, ODR84067.1, ODR84068.1, ODR84069.1, ODR84070.1, ODR84071.1, ODR85729.1, ODR85730.1, ODR86609.1, ODR86610.1, ODR86879.1, ODR86880.1, ODR88023.1, ODR87661.1
Mixed, incl. Cryptochrome/DNA photolyase, FAD-binding domain-like superfamily, and Short-chain dehydrogenase/reductase SDR: ODR87832.1, ODR84060.1, ODR84061.1, ODR84062.1, ODR84063.1, ODR84064.1, ODR84065.1, ODR84066.1, ODR84067.1, ODR84068.1, ODR84069.1, ODR84070.1, ODR84071.1, ODR85729.1, ODR85730.1, ODR86879.1, ODR86880.1, ODR88023.1
Mostly uncharacterized, incl. Response to UV, and Chalcone isomerase: ODR84060.1, ODR84061.1, ODR84062.1, ODR84063.1, ODR84064.1, ODR84065.1, ODR84066.1, ODR84067.1, ODR84068.1, ODR84069.1, ODR84070.1
Mixed, incl. SnoaL-like domain, and Enoyl-(Acyl carrier protein) reductase: ODR84063.1, ODR84064.1, ODR84065.1, ODR84066.1, ODR84067.1
Mixed, incl. Photoreactive repair, and ChrR Cupin-like domain: ODR85729.1, ODR85730.1, ODR86879.1, ODR86880.1, ODR88023.1
Mostly uncharacterized, incl. SAP domain superfamily, and Uridine phosphorylase activity: rlmF, ODR85509.1, ODR85510.1, ppnP, ODR85512.1, ODR87939.1, ODR86363.1, ODR87582.1, ODR87589.1, ODR87590.1, ODR87592.1, ODR87593.1, ODR87594.1
Mixed, incl. Patatin-like phospholipase, and Nucleotide metabolic process: ODR87589.1, ODR87590.1, ODR87592.1, ODR87593.1, ODR87594.1
Mixed, incl. Mechanosensitive ion channel, and RimK, PreATP-grasp domain: ODR84029.1, ODR84031.1, ODR84032.1, ODR84033.1, ODR84035.1, ODR84036.1, ODR84333.1, ODR84390.1, ODR84546.1, ODR84573.1, ODR87878.1, ODR87879.1, ODR84763.1, ODR84764.1, rimK, ODR85110.1, ODR85112.1, ODR85116.1, ODR85117.1, fieF, ODR85518.1, ODR85519.1, ODR86079.1, ODR86123.1, ODR86124.1, ODR86364.1, ODR86366.1, ODR86367.1, ODR86513.1, ODR86932.1, ODR86933.1, rimK-2, ODR87401.1, ODR87737.1
Mixed, incl. Domain of unknown function DUF4136, and Mechanosensitive ion channel: ODR84031.1, ODR84032.1, ODR84033.1, ODR84035.1, ODR84036.1, ODR84333.1, ODR84390.1, ODR84573.1, ODR85116.1, ODR85117.1, ODR85518.1, ODR85519.1, ODR86079.1, ODR86123.1, ODR86124.1, ODR86364.1, ODR86366.1, ODR86367.1, ODR87737.1
Mostly uncharacterized, incl. MOSC domain, and Aldo/keto reductase family: ODR84333.1, ODR84390.1, ODR85518.1, ODR85519.1, ODR86079.1, ODR86123.1, ODR86124.1, ODR86364.1, ODR86366.1, ODR86367.1, ODR87737.1
Mixed, incl. MOSC domain, and Glyoxalase-like domain, group 6: ODR84333.1, ODR85518.1, ODR85519.1, ODR86079.1, ODR87737.1
Mixed, incl. RNA capping, and Glycine transporter: ODR84031.1, ODR84032.1, ODR84033.1, ODR84035.1, ODR84036.1, ODR84573.1
Histidine biosynthesis: hisG, hisD, hisC, hisB, hisI
Mixed, incl. RimK, PreATP-grasp domain, and Mechanosensitive ion channel MscS, C-terminal: ODR84029.1, ODR84546.1, ODR87878.1, ODR87879.1, ODR84763.1, ODR84764.1, rimK, ODR85110.1, ODR85112.1, fieF, ODR86513.1, ODR86932.1, ODR86933.1, rimK-2, ODR87401.1
RimK, PreATP-grasp domain, and Ectoine catabolic process: ODR84029.1, rimK, ODR86513.1, ODR86932.1, ODR86933.1, rimK-2
Positive regulation of secretion, and L-amino acid transmembrane transporter activity: ODR87878.1, ODR87879.1, ODR85110.1, ODR85112.1, ODR87401.1
Mostly uncharacterized, incl. DDH domain, and DNA integration: ODR84338.1, ODR84339.1, ODR84340.1, ODR84341.1, xerD, ODR84344.1, ODR85581.1, ODR86864.1, ODR83678.1, ODR83679.1, ODR83832.1
Mixed, incl. DDH domain, and Arginine biosynthetic process: ODR84338.1, ODR84339.1, ODR84340.1, ODR84341.1, ODR85581.1
Mixed, incl. Amino acid salvage, and Glycine transporter: luxS, trmA, ODR86294.1, ODR86295.1, ODR86296.1, ODR87981.1, mtnN
Mostly uncharacterized, incl. LonB-like, AAA domain, and 2-hydroxy-palmitic acid dioxygenase Mpo1-like: ODR84074.1, ODR84289.1, ODR84291.1, ODR85321.1, ODR85831.1, ODR85832.1, ODR86002.1, ODR86003.1, ODR86005.1, ODR86006.1, ODR87975.1, ODR86213.1, ODR86326.1, ODR86481.1, ODR86482.1, ODR86483.1, ODR86484.1, ODR86541.1, ODR86542.1, ODR86543.1, ODR86781.1, ODR86896.1, ODR88024.1, ODR86897.1, ODR88062.1, ODR87306.1, ODR87307.1, ODR87308.1, ODR87428.1, ODR87432.1, ODR87433.1, ODR87434.1, ODR87435.1, ODR87489.1
